Organism: Oecophyllibacter saccharovorans. Proteins placed by automatic annotation (unreviewed entries).

Sub-pathway: CoA from (R)-pantothenate
Step 1 of 5: pantothenate kinase (EC 2.7.1.33). Genes: coaX (E3202_02075, A0A506UQX6)
  (R)-pantothenate + ATP = (R)-4'-phosphopantothenate + ADP + H(+) [RHEA:16373]
Step 3 of 5: phosphopantothenoylcysteine decarboxylase (EC 4.1.1.36); phosphopantothenate--cysteine ligase (CTP) (EC 6.3.2.5). Genes: coaBC (E3202_01395, A0A506US50)
  N-[(R)-4-phosphopantothenoyl]-L-cysteine + H(+) = (R)-4'-phosphopantetheine + CO2 [RHEA:16793]
  (R)-4'-phosphopantothenate + L-cysteine + CTP = N-[(R)-4-phosphopantothenoyl]-L-cysteine + CMP + diphosphate + H(+) [RHEA:19397]
Step 4 of 5: pantetheine-phosphate adenylyltransferase (EC 2.7.7.3). Genes: coaD (E3202_04300, A0A506UMB8)
  (R)-4'-phosphopantetheine + ATP + H(+) = 3'-dephospho-CoA + diphosphate [RHEA:19801]
Step 5 of 5: dephospho-CoA kinase (EC 2.7.1.24). Genes: coaE (E3202_01835, A0A506US35)
  3'-dephospho-CoA + ATP = ADP + CoA + H(+) [RHEA:18245]

Pathway: coenzyme A biosynthesis (cofactor biosynthesis) in Oecophyllibacter saccharovorans.
